NAD biosynthesis in Hankyongella ginsenosidimutans W1-2-3

Genome GCF_005144965.1 (Alphaproteobacteria); 2 of 9 orthologous groups present.

- NadB, Aspartate oxidase (COG0029; EC 1.4.3.16): E6W36_RS20485 (WP_281277474.1, 271 aa)
  L-aspartate + O2 = iminosuccinate + H2O2
- NadA, Quinolinate synthase (COG0379; EC 2.5.1.72): E6W36_RS10285 (WP_246047521.1, 346 aa)
  iminosuccinate + dihydroxyacetone phosphate = quinolinate + phosphate + 2 H2O + H(+)
Not found in this genome: NadC (COG0157), PncB (COG1488), NadD (COG1057), NadE (COG0171), NadR (COG1056), PncC (COG1546), NadR3 (COG3172)
